# presequence pathway of mitochondrial protein import

Organism: Ictidomys tridecemlineatus
Source: Rat Genome Database Pathway Ontology annotations
Evidence codes: ISO sequence orthology

A classical pathway of mitochondrial protein import that delivers matrix resident and some of the inner membrane proteins. The precursor proteins are synthesized with an amino terminal peptide extension - the presequence. Translocase complexes, chaperones and processing enzymes cooperate in the process.

Genes annotated directly (24):
- Tomm5 (translocase of outer mitochondrial membrane 5): ISO PMID:25542066
- Pmpcb (peptidase, mitochondrial processing subunit beta): ISO PMID:22172993
- Timm50 (translocase of inner mitochondrial membrane 50): ISO PMID:25542066
- Grpel1 (GrpE like 1, mitochondrial): ISO PMID:25542066
- Romo1 (reactive oxygen species modulator 1): ISO PMID:25542066
- Tomm6 (translocase of outer mitochondrial membrane 6): ISO PMID:25542066
- Immp2l (inner mitochondrial membrane peptidase subunit 2): ISO PMID:22172993
- Hspa9 (heat shock protein family A (Hsp70) member 9): ISO PMID:25542066
- Grpel2 (GrpE like 2, mitochondrial): ISO PMID:25542066
- Mipep (mitochondrial intermediate peptidase): ISO PMID:22172993
- Tomm20 (translocase of outer mitochondrial membrane 20): ISO PMID:25542066
- Xpnpep3 (X-prolyl aminopeptidase 3): ISO PMID:22172993
- Tomm70 (translocase of outer mitochondrial membrane 70): ISO PMID:25542066
- Dnajc19 (DnaJ heat shock protein family (Hsp40) member C19): ISO PMID:25542066
- Tomm40 (translocase of outer mitochondrial membrane 40): ISO PMID:25542066
- Timm44 (translocase of inner mitochondrial membrane 44): ISO PMID:25542066
- Immp1l (inner mitochondrial membrane peptidase subunit 1): ISO PMID:22172993
- Timm17a (translocase of inner mitochondrial membrane 17A): ISO PMID:25542066
- Tomm22 (translocase of outer mitochondrial membrane 22): ISO PMID:25542066
- Pam16 (presequence translocase associated motor 16): ISO PMID:25542066
- Tomm7 (translocase of outer mitochondrial membrane 7): ISO PMID:25542066
- LOC101958632 (mitochondrial import inner membrane translocase subunit Tim23): ISO PMID:25542066
- Pmpca (peptidase, mitochondrial processing subunit alpha): ISO PMID:22172993
- Timm21 (translocase of inner mitochondrial membrane 21): ISO PMID:25542066

Identifier: PW:0002137
Parent terms: is a mitochondrial protein import pathway
